EMBL GEMs Thioalkalivibrio versutus D301: Cofactor and Prosthetic Group Biosynthesis
Organism: Thioalkalivibrio versutus D301
133 reactions and 114 genes.
The model file names no subsystems; reactions are grouped by the subsystem or pathway that their identifiers have in BiGG, VMH, KEGG or MetaCyc, so a group may be only a fragment of its pathway.

1. 4-aminobenzoate synthase, EC 4.1.3.38
   4-amino-4-deoxychorismate → 4-Aminobenzoate + H+ + Pyruvate  (cytosol)
   Genes: WP_047251155.1 or WP_047251156.1

2. Dihydropteroate synthase, EC 2.5.1.15
   4-Aminobenzoate + 6-hydroxymethyl-dihydropterin pyrophosphate → Dihydropteroate + Diphosphate  (cytosol)
   Genes: WP_018176463.1

3. Dihydrofolate synthase, EC 6.3.2.17
   ATP + Dihydropteroate + L-Glutamate → ADP + 7,8-Dihydrofolate + H+ + Phosphate  (cytosol)
   Genes: WP_047251025.1

4. Dihydrofolate reductase, EC 1.5.1.3
   7,8-Dihydrofolate + H+ + NADPH ⇌ NADP+ + 5,6,7,8-Tetrahydrofolate  (cytosol)
   Genes: WP_047250888.1

5. 1-deoxy-D-xylulose 5-phosphate synthase, EC 2.2.1.7
   Glyceraldehyde 3-phosphate + H+ + Pyruvate → CO2 + 1-deoxy-D-xylulose 5-phosphate  (cytosol)
   Genes: WP_047251678.1

6. 1-deoxy-D-xylulose reductoisomerase, EC 1.1.1.267
   1-deoxy-D-xylulose 5-phosphate + H+ + NADPH → 2-C-methyl-D-erythritol 4-phosphate + NADP+  (cytosol)
   Genes: WP_047251219.1

7. 2-C-methyl-D-erythritol 4-phosphate cytidylyltransferase, EC 2.7.7.60
   2-C-methyl-D-erythritol 4-phosphate + CTP + H+ → 4-(cytidine 5'-diphospho)-2-C-methyl-D-erythritol + Diphosphate  (cytosol)
   Genes: WP_019571334.1

8. 4-(cytidine 5'-diphospho)-2-C-methyl-D-erythritol kinase, EC 2.7.1.148
   4-(cytidine 5'-diphospho)-2-C-methyl-D-erythritol + ATP → 2-phospho-4-(cytidine 5'-diphospho)-2-C-methyl-D-erythritol + ADP + H+  (cytosol)
   Genes: WP_082119127.1

9. 2-C-methyl-D-erythritol 2,4-cyclodiphosphate synthase, EC 4.6.1.12
   2-phospho-4-(cytidine 5'-diphospho)-2-C-methyl-D-erythritol → 2-C-methyl-D-erythritol 2,4-cyclodiphosphate + CMP  (cytosol)
   Genes: WP_018169848.1

10. 2C-methyl-D-erythritol 2,4 cyclodiphosphate dehydratase
   2-C-methyl-D-erythritol 2,4-cyclodiphosphate + NADH → 1-hydroxy-2-methyl-2-(E)-butenyl 4-diphosphate + H2O + NAD+  (cytosol)
   Genes: WP_018168549.1

11. 1-hydroxy-2-methyl-2-(E)-butenyl 4-diphosphate reductase (dmpp), EC 1.17.1.2
   H+ + 1-hydroxy-2-methyl-2-(E)-butenyl 4-diphosphate + NADH → Dimethylallyl diphosphate + H2O + NAD+  (cytosol)
   Genes: WP_026333072.1 or WP_047250525.1

12. Dimethylallyltranstransferase, EC 2.5.1.1
   Dimethylallyl diphosphate + Isopentenyl diphosphate → Geranyl diphosphate + Diphosphate  (cytosol)
   Genes: WP_019571470.1

13. Geranyltranstransferase, EC 2.5.1.10
   Geranyl diphosphate + Isopentenyl diphosphate → Farnesyl diphosphate + Diphosphate  (cytosol)
   Genes: WP_018169881.1 or WP_019571470.1

14. Octaprenyl pyrophosphate synthase, EC 2.5.1.90
   Farnesyl diphosphate + 5 Isopentenyl diphosphate → All-trans-Octaprenyl diphosphate + 5 Diphosphate  (cytosol)
   Genes: WP_018176512.1

15. 1,4-dihydroxy-2-naphthoate octaprenyltransferase
   1,4-Dihydroxy-2-naphthoate + All-trans-Octaprenyl diphosphate → 2-Demethylmenaquinone 8 + CO2 + H+ + Diphosphate  (cytosol)

16. S-adenosylmethione:2-demethylmenaquinone methyltransferase
   2-Demethylmenaquinone 8 + S-Adenosyl-L-methionine → S-Adenosyl-L-homocysteine + H+ + Menaquinone 8  (cytosol)
   Genes: WP_018168865.1

17. L-aspartate oxidase
   L-Aspartate + Menaquinone 8 → H+ + Iminoaspartate + Menaquinol 8  (cytosol)
   Genes: WP_018168137.1

18. Quinolinate synthase, EC 2.5.1.72
   Dihydroxyacetone phosphate + Iminoaspartate → 2 H2O + Phosphate + Quinolinate  (cytosol)
   Genes: WP_047250623.1

19. Nicotinate-nucleotide diphosphorylase (carboxylating), EC 2.4.2.19
   2 H+ + 5-Phospho-alpha-D-ribose 1-diphosphate + Quinolinate → CO2 + Nicotinate D-ribonucleotide + Diphosphate  (cytosol)
   Genes: WP_047250878.1

20. Hydroxybenzoate octaprenyltransferase, EC 2.5.1.39
   4-Hydroxybenzoate + All-trans-Octaprenyl diphosphate → 3-Octaprenyl-4-hydroxybenzoate + Diphosphate  (cytosol)
   Genes: WP_018175637.1

21. Octaprenyl-hydroxybenzoate decarboxylase, EC 4.1.1.98
   3-Octaprenyl-4-hydroxybenzoate + H+ → 2-Octaprenylphenol + CO2  (cytosol)
   Genes: WP_047251843.1

22. 2-Octaprenylphenol hydroxylase
   2-Octaprenylphenol + 0.5 O2 → 2-Octaprenyl-6-hydroxyphenol  (cytosol)
   Genes: WP_047251797.1

23. Undecaprenyl diphosphate synthase, EC 2.5.1, 2.5.1.31, 2.5.1.
   Farnesyl diphosphate + 8 Isopentenyl diphosphate → 8 Diphosphate + Undecaprenyl diphosphate  (cytosol)
   Genes: WP_047251221.1

24. 1-hydroxy-2-methyl-2-(E)-butenyl 4-diphosphate reductase (ipdp), EC 1.17.1.2
   H+ + 1-hydroxy-2-methyl-2-(E)-butenyl 4-diphosphate + NADH → H2O + Isopentenyl diphosphate + NAD+  (cytosol)
   Genes: WP_026333072.1 or WP_047250525.1

25. Pyridoxine 5'-phosphate synthase
   1-deoxy-D-xylulose 5-phosphate + NAD+ + O-Phospho-4-hydroxy-L-threonine → CO2 + H+ + 2 H2O + NADH + Pyridoxine 5'-phosphate + Phosphate  (cytosol)
   Genes: WP_047251602.1 and WP_047251612.1

26. Pyridoxine 5'-phosphate oxidase, EC 1.4.3.5
   O2 + Pyridoxine 5'-phosphate → Hydrogen peroxide + Pyridoxal 5'-phosphate  (cytosol)
   Genes: WP_018951917.1

27. D-alanine transaminase
   D-Alanine + Pyridoxal 5'-phosphate → Pyridoxamine 5'-phosphate + Pyruvate  (cytosol)
   Genes: WP_018146107.1

28. Pyridoxamine 5'-phosphate oxidase, EC 1.4.3.5
   H2O + O2 + Pyridoxamine 5'-phosphate → Hydrogen peroxide + Ammonium + Pyridoxal 5'-phosphate  (cytosol)
   Genes: WP_018951917.1

29. Alanine transaminase
   L-Alanine + Pyridoxal 5'-phosphate → Pyridoxamine 5'-phosphate + Pyruvate  (cytosol)
   Genes: WP_018146107.1

30. Thiazole phosphate synthesis
   ATP + L-Cysteine + 1-deoxy-D-xylulose 5-phosphate + L-Tyrosine → 4-Methyl-5-(2-phosphoethyl)-thiazole + L-Alanine + AMP + CO2 + H+ + H2O + Diphosphate + 4-Hydroxy-benzyl alcohol  (cytosol)
   Genes: WP_047250897.1

31. Thiamine-phosphate diphosphorylase, EC 2.5.1.3
   2-Methyl-4-amino-5-hydroxymethylpyrimidine diphosphate + 4-Methyl-5-(2-phosphoethyl)-thiazole + H+ → Diphosphate + Thiamin monophosphate  (cytosol)
   Genes: WP_047251686.1

32. Thiamine-phosphate kinase, EC 2.7.4.16
   ATP + Thiamin monophosphate → ADP + Thiamine diphosphate  (cytosol)
   Genes: WP_047250897.1

33. Thiamin pyrophosphatase, EC 3.6.1.15
   H2O + Thiamine diphosphate → H+ + Phosphate + Thiamin monophosphate  (cytosol)
   Genes: WP_047251161.1

34. Thiazole phosphate synthesis
   ATP + Dehydroglycine + 1-deoxy-D-xylulose 5-phosphate + H+ + IscS with bound sulfur + NADPH → 4-Methyl-5-(2-phosphoethyl)-thiazole + AMP + CO2 + 2 H2O + IscS sulfur acceptor protein + NADP+ + Diphosphate  (cytosol)

35. ISC Cysteine desulfuration
   L-Cysteine + IscS sulfur acceptor protein → L-Alanine + IscS with bound sulfur  (cytosol)
   Genes: WP_018145988.1

36. ISC [2Fe-2S] regeneration
   [2Fe-1S] desulfurated iron-sulfur cluster + IscS with bound sulfur + IscU scaffold protein → 4 H+ + IscS sulfur acceptor protein + IscU with bound [2Fe-2S] cluster  (cytosol)
   Genes: WP_018145987.1 and WP_018145988.1

37. ISC [2Fe-2S] Synthesis II
   FADH2 + 2 Fe2+ + 2 IscS with bound sulfur + IscU with bound [2Fe-2S] cluster → FAD + 6 H+ + 2 IscS sulfur acceptor protein + IscU with two bound [2Fe-2S] clusters  (cytosol)
   Genes: WP_018145987.1 and WP_018145988.1 and WP_018951914.1

38. ISC [4Fe-4S] Reduction
   FADH2 + 2 H+ + IscU with two bound [2Fe-2S] clusters → FAD + IscU with bound [4Fe-4S] cluster  (cytosol)
   Genes: WP_018145987.1

39. ISC [4Fe-4S] Transfer
   4 H+ + IscU with bound [4Fe-4S] cluster → [4Fe-4S] iron-sulfur cluster + IscU scaffold protein  (cytosol)
   Genes: WP_018145987.1 and WP_018939093.1

40. Lipoate synthase
   [4Fe-4S] iron-sulfur cluster + 2 S-Adenosyl-L-methionine + H+ + NAD+ + Octanoate (protein bound) → [2Fe-2S] iron-sulfur cluster + 2 5'-Deoxyadenosine + 2 Fe2+ + Lipoate (protein bound) + 2 L-Methionine + NADH  (cytosol)
   Genes: WP_018168129.1

41. Biotin synthase
   [2Fe-2S] iron-sulfur cluster + S-Adenosyl-L-methionine + Dethiobiotin → [2Fe-1S] desulfurated iron-sulfur cluster + Biotin + 5'-Deoxyadenosine + H+ + L-Methionine  (cytosol)
   Genes: WP_019594792.1

42. Biotin synthase, EC 2.8.1.6
   Dethiobiotin + 2 Sulfur ⇌ Biotin + Hydrogen sulfide  (cytosol)

43. 5'-deoxyadenosine nuclosidase
   5'-Deoxyadenosine + H2O → 5'-deoxyribose + Adenine  (cytosol)

44. Ferrochelatase, EC 4.99.1.1
   Fe2+ + Protoporphyrin → 2 H+ + Protoheme  (cytosol)
   Genes: WP_018144579.1

45. Sirohydrochlorin ferrochelatase, EC 4.99.1.4
   Fe2+ + Sirohydrochlorin → 3 H+ + Siroheme  (cytosol)
   Genes: WP_047250811.1

46. ISC [2Fe-2S] Transfer
   4 H+ + IscU with bound [2Fe-2S] cluster → [2Fe-2S] iron-sulfur cluster + IscU scaffold protein  (cytosol)
   Genes: WP_018145987.1 and WP_018939093.1

47. MoaD sulfuration (nadh, assumed)
   IscS with bound sulfur + MoaD Protein with bound AMP + NADH → AMP + IscS sulfur acceptor protein + MoaD Protein with thiocarboxylate + NAD+  (cytosol)
   Genes: WP_018144868.1 and WP_018145988.1

48. Molybdopterin synthase
   Cyclic pyranopterin monophosphate + Cu2+ + 2 MoaD Protein with thiocarboxylate → 5 H+ + 2 MoaD Protein with carboxylate + Molybdopterin  (cytosol)
   Genes: WP_018144868.1 and WP_018649571.1

49. Molybdopterin synthase sulfurylase
   ATP + H+ + MoaD Protein with carboxylate → MoaD Protein with bound AMP + Diphosphate  (cytosol)
   Genes: WP_018951641.1 or WP_047250486.1

50. Molybdopterin adenylyltransferase, EC 2.7.7.75
   ATP + H+ + Molybdopterin → Adenylated molybdopterin + Diphosphate  (cytosol)
   Genes: WP_018170056.1

51. Bis-molybdenum cofactor synthase
   Molybdenum cofactor + Adenylated molybdopterin → AMP + Bis-molybdenum cofactor + Cu2+  (cytosol)
   Genes: WP_047250733.1

52. Bis-molybdopterin guanine dinucleotide synthase (single GDP)
   Bis-molybdenum cofactor + GTP + H+ → Bis-molybdopterin mono-guanine dinucleotide + Diphosphate  (cytosol)
   Genes: WP_018168178.1 or (WP_018168178.1 and WP_018168179.1)

53. Bis-molybdopterin guanine dinucleotide synthase
   Bis-molybdopterin mono-guanine dinucleotide + GTP + H+ → Bis-molybdopterin guanine dinucleotide + Diphosphate  (cytosol)
   Genes: WP_018168178.1 or (WP_018168178.1 and WP_018168179.1)

54. Molybdenum cofactor synthase
   2 H+ + Molybdate + Adenylated molybdopterin → AMP + Cu2+ + H2O + Molybdenum cofactor  (cytosol)
   Genes: WP_047250733.1

55. S-adenosylmethione:2-demthylmenaquinole methyltransferase (menaquinone 8), EC 2.1.1.163
   2-Demethylmenaquinol 8 + S-Adenosyl-L-methionine → S-Adenosyl-L-homocysteine + H+ + Menaquinol 8  (cytosol)
   Genes: WP_018168865.1 or WP_018176763.1

56. 4-amino-2-methyl-5-phosphomethylpyrimidine synthetase
   5-amino-1-(5-phospho-D-ribosyl)imidazole + H2O → 4-Amino-2-methyl-5-phosphomethylpyrimidine + 2 Formate + 4 H+  (cytosol)
   Genes: WP_047251834.1

57. Phosphomethylpyrimidine kinase, EC 2.7.4.7
   4-Amino-2-methyl-5-phosphomethylpyrimidine + ATP → 2-Methyl-4-amino-5-hydroxymethylpyrimidine diphosphate + ADP  (cytosol)
   Genes: WP_018169057.1 or WP_047251686.1

58. 2-Methyl-4-amino-5-hydroxymethylpyrimidine diphosphatase
   2-Methyl-4-amino-5-hydroxymethylpyrimidine diphosphate + H2O → 4-Amino-2-methyl-5-phosphomethylpyrimidine + H+ + Phosphate  (cytosol)
   Genes: WP_047251161.1

59. 4-amino-2-methyl-5-phosphomethylpyrimidine synthetase
   5-amino-1-(5-phospho-D-ribosyl)imidazole + H2O + NAD+ → 4-Amino-2-methyl-5-phosphomethylpyrimidine + 2 Formate + 3 H+ + NADH  (cytosol)
   Genes: WP_047251834.1

60. Aspartate 1-decarboxylase, EC 4.1.1.15
   L-Aspartate + H+ → Beta-Alanine + CO2  (cytosol)
   Genes: WP_018144141.1

61. Pantothenate synthase, EC 6.3.2.1
   Beta-Alanine + ATP + (R)-Pantoate → AMP + H+ + (R)-Pantothenate + Diphosphate  (cytosol)
   Genes: WP_019562815.1

62. Pantothenate kinase, EC 2.7.1.33
   ATP + (R)-Pantothenate → D-4'-Phosphopantothenate + ADP + H+  (cytosol)
   Genes: WP_047251275.1

63. Phosphopantothenate-cysteine ligase, EC 6.3.2.5
   D-4'-Phosphopantothenate + CTP + L-Cysteine → N-((R)-4-Phosphopantothenoyl)-L-cysteine + CMP + H+ + Diphosphate  (cytosol)
   Genes: WP_047250590.1

64. Phosphopantothenoylcysteine decarboxylase, EC 4.1.1.36
   N-((R)-4-Phosphopantothenoyl)-L-cysteine + H+ → CO2 + Pantetheine 4'-phosphate  (cytosol)
   Genes: WP_047250590.1

65. Pantetheine-phosphate adenylyltransferase, EC 2.7.7.3
   ATP + H+ + Pantetheine 4'-phosphate → Dephospho-CoA + Diphosphate  (cytosol)
   Genes: WP_018939163.1

66. Dephospho-CoA kinase, EC 2.7.1.24
   ATP + Dephospho-CoA → ADP + CoA + H+  (cytosol)
   Genes: WP_019563203.1

67. L-aspartate oxidase
   L-Aspartate + Ubiquinone-8 → H+ + Iminoaspartate + Ubiquinol-8  (cytosol)
   Genes: WP_018168137.1

68. L-aspartate oxidase, EC 1.5.99
   L-Aspartate + Fumarate → H+ + Iminoaspartate + Succinate  (cytosol)
   Genes: WP_018168137.1

69. L-aspartate oxidase, EC 1.4.3.16
   L-Aspartate + O2 → H+ + Hydrogen peroxide + Iminoaspartate  (cytosol)
   Genes: WP_018168137.1

70. Biotin synthase (ala-L producing)
   L-Cysteine + Dethiobiotin → L-Alanine + Biotin + 2 H+  (cytosol)
   Genes: WP_019594792.1

71. Biotin synthase, EC 2.8.1.6
   S-Adenosyl-L-methionine + Dethiobiotin + Sulfur → Biotin + 5'-Deoxyadenosine + H+ + L-Methionine  (cytosol)
   Genes: WP_019594792.1

72. Cyclic pyranopterin monophosphate synthase, EC 4.1.99.18
   GTP + H2O → Cyclic pyranopterin monophosphate + Diphosphate  (cytosol)
   Genes: WP_047250472.1 and WP_047251776.1

73. 3,4-Dihydroxy-2-butanone-4-phosphate synthase, EC 4.1.99.12
   D-Ribulose 5-phosphate → 3,4-dihydroxy-2-butanone 4-phosphate + Formate + H+  (cytosol)
   Genes: WP_018169399.1 or WP_047251045.1

74. Riboflavin synthase, EC 2.5.1.78
   4-(1-D-Ribitylamino)-5-aminouracil + 3,4-dihydroxy-2-butanone 4-phosphate → 6,7-Dimethyl-8-(1-D-ribityl)lumazine + 2 H2O + Phosphate  (cytosol)
   Genes: WP_018169400.1

75. Riboflavin synthase, EC 2.5.1.9
   2 6,7-Dimethyl-8-(1-D-ribityl)lumazine → 4-(1-D-Ribitylamino)-5-aminouracil + Riboflavin  (cytosol)
   Genes: WP_018951181.1

76. Riboflavin kinase, EC 2.7.1.26
   ATP + Riboflavin → ADP + FMN + H+  (cytosol)
   Genes: WP_047250527.1

77. FMN adenylyltransferase, EC 2.7.7.2
   ATP + FMN + H+ → FAD + Diphosphate  (cytosol)
   Genes: WP_047250527.1

78. FMN reductase, EC 1.5.1.42
   FMN + H+ + NADH → Reduced FMN + NAD+  (cytosol)
   Genes: WP_047250743.1

79. 2,3-dihydroxybenzoylserine hydrolase
   2,3-dihydroxybenzoylserine + H2O → 2,3-Dihydroxybenzoate + L-Serine  (cytosol)

80. 2,3-dihydroxybenzoate adenylate synthase, EC 2.7.7.58
   2,3-Dihydroxybenzoate + ATP + H+ → (2,3-Dihydroxybenzoyl)adenylate + Diphosphate  (cytosol)

81. Enterochelin synthase
   3 (2,3-Dihydroxybenzoyl)adenylate + 3 L-seryl-AMP → 6 AMP + Enterochelin + 6 H+  (cytosol)

82. (L-seryl)adenylate synthase
   ATP + H+ + L-Serine ⇌ Diphosphate + L-seryl-AMP  (cytosol)
   Genes: WP_047250504.1

83. 1-Deoxy-D-xylulose kinase, EC 2.7.1
   ATP + 1-deoxy-D-xylulose → ADP + 1-deoxy-D-xylulose 5-phosphate + H+  (cytosol)
   Genes: WP_047250965.1

84. Erythrose 4-phosphate dehydrogenase, EC 1.2.1.72
   D-Erythrose 4-phosphate + H2O + NAD+ ⇌ 4-Phospho-D-erythronate + 2 H+ + NADH  (cytosol)
   Genes: WP_018145139.1 or WP_047251014.1

85. Erythronate 4-phosphate (4per) dehydrogenase, EC 1.1.1.290
   4-Phospho-D-erythronate + NAD+ ⇌ H+ + NADH + 2-Oxo-3-hydroxy-4-phosphobutanoate  (cytosol)

86. O-Phospho-4-hydroxy-L-threonine:2-oxoglutarate aminotransferase, EC 2.6.1.52
   L-Glutamate + 2-Oxo-3-hydroxy-4-phosphobutanoate ⇌ 2-Oxoglutarate + O-Phospho-4-hydroxy-L-threonine  (cytosol)
   Genes: WP_018937605.1

87. 4-Hydroxy-L-threonine synthase, EC 4.2.3.1
   H2O + O-Phospho-4-hydroxy-L-threonine → 4-Hydroxy-L-threonine + Phosphate  (cytosol)
   Genes: WP_026289478.1

88. GDP diphosphokinase, EC 2.7.6.5
   ATP + GDP → AMP + H+ + Guanosine 3',5'-bis(diphosphate)  (cytosol)
   Genes: WP_018146306.1 or WP_047251189.1

89. Guanosine-3',5'-bis(diphosphate) 3'-diphosphatase, EC 3.1.7.2
   H2O + Guanosine 3',5'-bis(diphosphate) → GDP + Diphosphate  (cytosol)
   Genes: WP_018146306.1

90. Gamma-glutamylcysteine synthetase, EC 6.3.2.2
   ATP + L-Cysteine + L-Glutamate → ADP + Gamma-L-Glutamyl-L-cysteine + H+ + Phosphate  (cytosol)
   Genes: WP_047250581.1

91. Glutathione synthetase, EC 6.3.2.3
   ATP + Gamma-L-Glutamyl-L-cysteine + Glycine → ADP + Reduced glutathione + H+ + Phosphate  (cytosol)
   Genes: WP_047251978.1

92. Glutathione oxidoreductase, EC 1.8.1.7
   Oxidized glutathione + H+ + NADPH ⇌ 2 Reduced glutathione + NADP+  (cytosol)
   Genes: WP_047250875.1

93. Glutathione hydralase (periplasmic), EC 3.4.19, 3.4.19.13
   Reduced glutathione + H2O → Cys-Gly + L-Glutamate  (periplasm)
   Genes: WP_047251802.1

94. GTP cyclohydrolase I, EC 3.5.4.16
   GTP + H2O → 2-Amino-4-hydroxy-6-(erythro-1,2,3-trihydroxypropyl)dihydropteridine triphosphate + Formate + H+  (cytosol)
   Genes: WP_018145957.1 or WP_018937905.1

95. Dihydroneopterin triphosphate pyrophosphatase, EC 3.6.1.67
   2-Amino-4-hydroxy-6-(erythro-1,2,3-trihydroxypropyl)dihydropteridine triphosphate + H2O → Dihydroneopterin monophosphate + H+ + Diphosphate  (cytosol)
   Genes: WP_018169060.1 or WP_018938872.1 or WP_047250712.1 or WP_047251766.1

96. Dihydroneopterin monophosphate dephosphorylase, EC 3.6.1.-
   Dihydroneopterin monophosphate + H2O → Dihydroneopterin + Phosphate  (cytosol)
   Genes: WP_018169060.1 or WP_018938872.1 or WP_047251766.1

97. Dihydroneopterin aldolase reversible, EC 4.1.2.25
   Dihydroneopterin ⇌ 6-hydroxymethyl dihydropterin + Glycolaldehyde  (cytosol)
   Genes: WP_019627534.1

98. 6-hydroxymethyl-dihydropterin pyrophosphokinase, EC 2.7.6.3
   6-hydroxymethyl dihydropterin + ATP → 6-hydroxymethyl-dihydropterin pyrophosphate + AMP + H+  (cytosol)
   Genes: WP_047251632.1

99. GTP cyclohydrolase II (25drapp), EC 3.5.4.25
   GTP + 3 H2O → 2,5-Diamino-6-(ribosylamino)-4-(3H)-pyrimidinone 5'-phosphate + Formate + 2 H+ + Diphosphate  (cytosol)
   Genes: WP_018169399.1 or WP_047251045.1

100. Diaminohydroxyphosphoribosylaminopryrimidine deaminase (25drapp), EC 3.5.4.26
   2,5-Diamino-6-(ribosylamino)-4-(3H)-pyrimidinone 5'-phosphate + H+ + H2O → 5-Amino-6-(5'-phosphoribosylamino)uracil + Ammonium  (cytosol)
   Genes: WP_018145809.1 or WP_019571436.1

101. 5-amino-6-(5-phosphoribosylamino)uracil reductase, EC 1.1.1.193
   5-Amino-6-(5'-phosphoribosylamino)uracil + H+ + NADPH → 5-Amino-6-(5'-phosphoribitylamino)uracil + NADP+  (cytosol)
   Genes: WP_018145809.1 or WP_019571436.1

102. Pyrimidine phosphatase, EC 3.1.3.-
   5-Amino-6-(5'-phosphoribitylamino)uracil + H2O → 4-(1-D-Ribitylamino)-5-aminouracil + Phosphate  (cytosol)

103. GTP diphosphokinase, EC 2.7.6.5
   ATP + GTP → AMP + Guanosine 3'-diphosphate 5'-triphosphate + H+  (cytosol)
   Genes: WP_047251189.1 or WP_082119114.1

104. Guanosine 3'-diphosphate 5'-triphosphate 3'-diphosphatase, EC 3.1.7.2
   Guanosine 3'-diphosphate 5'-triphosphate + H2O → GTP + Diphosphate  (cytosol)
   Genes: WP_018146306.1

105. Guanosine-5'-triphosphate,3'-diphosphate diphosphatase, EC 3.6.1.40
   Guanosine 3'-diphosphate 5'-triphosphate + H2O → H+ + Phosphate + Guanosine 3',5'-bis(diphosphate)  (cytosol)
   Genes: WP_047251278.1

106. Hydroxymethylpyrimidine kinase (ATP), EC 2.7.1.49
   4-Amino-5-hydroxymethyl-2-methylpyrimidine + ATP → 4-Amino-2-methyl-5-phosphomethylpyrimidine + ADP + H+  (cytosol)
   Genes: WP_018169057.1 or WP_047250964.1 or WP_047251686.1

107. Lipoate-ATP adenylate transferase, EC 2.7.7.63
   ATP + Lipoate → Lipoyl-AMP + Diphosphate  (cytosol)
   Genes: WP_047251578.1

108. Lipoyl-adenylate protein ligase
   Lipoyl-AMP → AMP + Lipoate (protein bound)  (cytosol)
   Genes: WP_047251578.1

109. Lipoyl(octanoyl) transferase
   H+ + Octanoyl-ACP (n-C8:0ACP) → Acyl carrier protein + Octanoate (protein bound)  (cytosol)
   Genes: WP_047251608.1

110. 3-methyl-2-oxobutanoate hydroxymethyltransferase, EC 2.1.2.11
   3-Methyl-2-oxobutanoate + H2O + 5,10-Methylenetetrahydrofolate → 2-Dehydropantoate + 5,6,7,8-Tetrahydrofolate  (cytosol)
   Genes: WP_047251631.1

111. 2-dehydropantoate 2-reductase, EC 1.1.1.169
   2-Dehydropantoate + H+ + NADPH → NADP+ + (R)-Pantoate  (cytosol)

112. NAD diphosphatase, EC 3.6.1.9
   H2O + NAD+ → AMP + 2 H+ + NMN  (cytosol)
   Genes: WP_018937594.1 or WP_047250967.1

113. Nicotinamide-nucleotide adenylyltransferase, EC 2.7.7.18
   ATP + H+ + NMN → NAD+ + Diphosphate  (cytosol)
   Genes: WP_018168190.1

114. NAD kinase, EC 2.7.1.23
   ATP + NAD+ → ADP + H+ + NADP+  (cytosol)
   Genes: WP_018169154.1

115. NAD synthase (nh3), EC 6.3.1.5
   ATP + Deamino-NAD+ + Ammonium → AMP + H+ + NAD+ + Diphosphate  (cytosol)
   Genes: WP_047251628.1

116. Nicotinamidase, EC 3.5.1.19
   H2O + Nicotinamide → Nicotinate + Ammonium  (cytosol)
   Genes: WP_047251868.1

117. Naphthoate synthase, EC 4.1.3.36
   O-Succinylbenzoyl-CoA → CoA + 1,4-Dihydroxy-2-naphthoate  (cytosol)
   Genes: WP_047250934.1

118. Octanoate non-lipoylated apo domain ligase
   ATP + H+ + Octanoate (n-C8:0) → AMP + Octanoate (protein bound) + Diphosphate  (cytosol)
   Genes: WP_047251578.1

119. Pyridoxal kinase, EC 2.7.1.35
   ATP + Pyridoxal → ADP + H+ + Pyridoxal 5'-phosphate  (cytosol)

120. Ribosylnicotinamide kinase, EC 2.7.1.22
   ATP + N Ribosylnicotinamide C11H15N2O5 → ADP + H+ + NMN  (cytosol)

121. Tyrosine lyase, EC 4.1.99.19
   S-Adenosyl-L-methionine + NADPH + L-Tyrosine → P-Cresol + 5'-Deoxyadenosine + Dehydroglycine + H+ + L-Methionine + NADP+  (cytosol)
   Genes: WP_018168745.1

122. Coproporphyrinogen oxidase (O2 required), EC 1.3.3.3
   Coproporphyrinogen III + 2 H+ + O2 → 2 CO2 + 2 H2O + Protoporphyrinogen IX  (cytosol)
   Genes: WP_019563325.1

123. Protoporphyrinogen oxidase (aerobic), EC 1.3.3.4
   1.5 O2 + Protoporphyrinogen IX → 3 H2O + Protoporphyrin  (cytosol)
   Genes: WP_018169061.1 or WP_047251702.1

124. Oxygen Independent coproporphyrinogen-III oxidase, EC 1.3.99.22
   2 S-Adenosyl-L-methionine + Coproporphyrinogen III → 2 CO2 + 2 5'-Deoxyadenosine + 2 L-Methionine + Protoporphyrinogen IX  (cytosol)
   Genes: WP_047250468.1 or WP_047251229.1

125. Glutamate-1-semialdehyde aminotransferase, EC 5.4.3.8
   L-Glutamate 1-semialdehyde ⇌ 5-Amino-4-oxopentanoate  (cytosol)
   Genes: WP_047251687.1

126. Porphobilinogen synthase, EC 4.2.1.24
   2 5-Amino-4-oxopentanoate → H+ + 2 H2O + Porphobilinogen  (cytosol)
   Genes: WP_047250596.1

127. Hydroxymethylbilane synthase, EC 4.3.1.8
   H2O + 4 Porphobilinogen → Hydroxymethylbilane + 4 Ammonium  (cytosol)
   Genes: WP_082119134.1

128. Uroporphyrinogen-III synthase, EC 4.2.1.75
   Hydroxymethylbilane → H2O + Uroporphyrinogen III  (cytosol)
   Genes: WP_047250812.1 or WP_047251839.1

129. Uroporphyrinogen methyltransferase, EC 2.1.1.107
   2 S-Adenosyl-L-methionine + Uroporphyrinogen III → 2 S-Adenosyl-L-homocysteine + Dihydrosirohydrochlorin + H+  (cytosol)
   Genes: WP_047250811.1

130. Sirohydrochlorin dehydrogenase (NAD), EC 1.3.1.76
   Dihydrosirohydrochlorin + NAD+ → H+ + NADH + Sirohydrochlorin  (cytosol)
   Genes: WP_047250811.1

131. Uroporphyrinogen decarboxylase (uroporphyrinogen III), EC 4.1.1.37
   4 H+ + Uroporphyrinogen III → 4 CO2 + Coproporphyrinogen III  (cytosol)
   Genes: WP_018144547.1

132. Glutamyl-tRNA reductase, EC 1.2.1.70
   L-Glutamyl-tRNA(Glu) + H+ + NADPH → L-Glutamate 1-semialdehyde + NADP+ + TRNA (Glu)  (cytosol)
   Genes: WP_047251700.1

133. Glutamyl-tRNA synthetase, EC 6.1.1.24
   ATP + L-Glutamate + TRNA (Glu) → AMP + L-Glutamyl-tRNA(Glu) + Diphosphate  (cytosol)
   Genes: WP_018938723.1 or WP_047251594.1